A KEGG organism pathway
Organism: Bubalus kerabau (carabao) (Eukaryotes > Animals > Mammals > Artiodactyla)
Derived from the reference map by orthology, which does not show that the pathway is active here.
Only part of this genome's gene assignments is listed here.

Interactions and regulation (reference wiring, genes placed by orthology):
Key: -> activation, -| inhibition, => induced expression, =| repressed expression, --- binding, -+- dissociation, ..> indirect effect, -/- lost interaction, ... state change.
CD80/CD86 -> CD28

Genes:
129633887: duodenase-1-like [K01353; EC 3.4.21.79]
TNF (129647542): tumor necrosis factor superfamily, member 2 [K03156]
FAS (129636661): tumor necrosis factor receptor superfamily member 6 [K04390]
IL1B (129622427): interleukin 1 beta [K04519]
IFNG (129641652): interferon gamma [K04687]
IL6 (129659014): interleukin 6 [K05405]
CD80 (129644848): CD80 antigen [K05412]
CD86 (129643601): CD86 antigen [K05413]
IL2 (129629707): interleukin 2 [K05429]
CD28 (129647312): CD28 antigen [K06470]
PRF1 (129641828): perforin 1 [K07818]

Name of this pathway: Graft-versus-host disease - Bubalus kerabau (carabao)
KEGG pathway bke05332
Class: Human Diseases > Immune disease
